Sucrose metabolism in Pectobacterium carotovorum subsp. carotovorum PC1

Class: Glycan biosynthesis. Proteins placed by automatic annotation (unreviewed entries).

Other members. Genes: PC1_0348 (C6DIV7)
